Secondary bile acid biosynthesis - Gimesia maris
KEGG pathway gmr00121
Organism: Gimesia maris (Prokaryotes > Bacteria > Planctomycetota > Gimesia)
Projected from a reference pathway through KEGG orthologs, so not all of it need apply to this organism.
Class: Metabolism > Lipid metabolism

[Genes]
- GmarT_23860: Penicillin acylase precursor [K01442; EC 3.5.1.24]
